# RNA processing > pre-mRNA splicing > U12-type-intron-specific minor spliceosome > splicing factor (RBM48)

Organism: Marchantia polymorpha
Source: MapMan bin assignment (PLAZA 5.0)

Genes assigned to this bin (1):
- Mapoly0029s0094

Identifier: 16.2.4.4
Parent bin: RNA processing > pre-mRNA splicing > U12-type-intron-specific minor spliceosome
